# Vancomycin resistance - Hydrogenovibrio crunogenus
KEGG pathway tcx01502
Organism: Hydrogenovibrio crunogenus (Prokaryotes > Bacteria > other Gammaproteobacteria > Hydrogenovibrio)
Derived from the reference map by orthology, which does not show that the pathway is active here.
Only part of this genome's gene assignments is listed here.
Class: Human Diseases > Drug resistance: antimicrobial

Vancomycin (VCM) is a glycopeptide antibiotic agent that inhibits the synthesis of peptidolgycan in the production of bacterial cell walls. It is active in most Gram-positive bacteria and acts by binding to the D-Ala-D-Ala C-terminus of pentapeptide, thus blocking the addition of subunits to the peptidoglycan backbone. The resistance to VCM was first described among enterococci in the late 1980s in Europe. Subsequently, vancomycin-resistant enteococci (VRE) have been observed in many countries. The genes encoding resistance are carried on plasmids that can tranfer themselves from cell to cell and on tranponsons that can jump from plamids to the chromosome. Up to now, at least six resistance operon types are characterized, namely VanA, VanB, VanC, VanD, VanE and VanG. The VanA and VanB operons are detected on plasmids or in the chromosome, whereas the rest are found in the chromosome. In addition, Streptomyces, which is non-pathogenic, non-glycopeptide-producing actinomycete, also shows high-level resistance to VCM. In Streptomyces, novel genes (vanK and vanJ) are characterized with no counterparts found in the resistance clusters of pathogenic bacteria. The expression of vancomycin resistance pathway is induced by the VanS-VanR two component system, and D-Ala-D-Lac or D-Ala-D-Ser dipsipeptides are formed in place of D-Ala-D-Ala dipeptide. Thus, VCM cannot bind to pentadepsipeptide[D-Lac] or pentadepsipeptide[D-Ser]. The D-Ala-D-Lac variation shows high levels of resistance to VCM, especially in VanA type, wheras the D-Ala-D-Ser variation shows low levels of resistance. The modified pepidoglycan can interact with cross-linking enzymes (PBPs), thus cell wall is successfully formed.

Genes:
Tcr_0565: Phospho-N-acetylmuramoyl-pentapeptide-transferase [K01000; EC 2.7.8.13]
Tcr_1359: alanine racemase [K01775; EC 5.1.1.1]
Tcr_0585: D-alanine--D-alanine ligase [K01921; EC 6.3.2.4]
Tcr_0564: UDP-N-acetylmuramoyl-tripeptide--D-alanyl-D-alanine ligase [K01929; EC 6.3.2.10]
Tcr_0568: UDP-N-acetylglucosamine--N-acetylmuramyl-(pentapeptide) pyrophosphoryl-undecaprenol N-acetylglucosamine transferase [K02563; EC 2.4.1.227]
